Organism: Parasulfuritortus cantonensis. Proteins placed by automatic annotation (unreviewed entries).

Sub-pathway: thiamine phosphate from 4-amino-2-methyl-5-diphosphomethylpyrimidine and 4-methyl-5-(2-phosphoethyl)-thiazole
Step 1 of 1: thiamine phosphate synthase (EC 2.5.1.3). Genes: thiE (EZJ19_04520, A0A4R1BIW8)
  4-methyl-5-(2-phosphooxyethyl)-thiazole + 4-amino-2-methyl-5-(diphosphooxymethyl)pyrimidine + H(+) = thiamine phosphate + diphosphate [RHEA:22328]
  2-[(2R,5Z)-2-carboxy-4-methylthiazol-5(2H)-ylidene]ethyl phosphate + 4-amino-2-methyl-5-(diphosphooxymethyl)pyrimidine + 2 H(+) = thiamine phosphate + CO2 + diphosphate [RHEA:47844]
  2-(2-carboxy-4-methylthiazol-5-yl)ethyl phosphate + 4-amino-2-methyl-5-(diphosphooxymethyl)pyrimidine + 2 H(+) = thiamine phosphate + CO2 + diphosphate [RHEA:47848]

Sub-pathway: thiamine diphosphate from thiamine phosphate
Step 1 of 1: thiamine-phosphate kinase (EC 2.7.4.16). Genes: thiL (EZJ19_00615, A0A4R1BSF8)
  thiamine phosphate + ATP = thiamine diphosphate + ADP [RHEA:15913]

Not placed at a step:
Member: phosphomethylpyrimidine synthase (EC 4.1.99.17). Genes: thiC (EZJ19_12010, A0A4R1B4C1)
  5-amino-1-(5-phospho-beta-D-ribosyl)imidazole + S-adenosyl-L-methionine = 4-amino-2-methyl-5-(phosphooxymethyl)pyrimidine + CO + 5'-deoxyadenosine + formate + L-methionine + 3 H(+) [RHEA:24840]
Member: thiazole synthase (EC 2.8.1.10). Genes: thiG (EZJ19_05780, A0A4R1BFM9)
  [ThiS sulfur-carrier protein]-C-terminal-Gly-aminoethanethioate + 2-iminoacetate + 1-deoxy-D-xylulose 5-phosphate = [ThiS sulfur-carrier protein]-C-terminal Gly-Gly + 2-[(2R,5Z)-2-carboxy-4-methylthiazol-5(2H)-ylidene]ethyl phosphate + 2 H2O + H(+) [RHEA:26297]
Other members. Genes: EZJ19_04515 (A0A4R1BIU2)

Pathway: thiamine diphosphate biosynthesis (cofactor biosynthesis) in Parasulfuritortus cantonensis.
